Organism: Noviherbaspirillum denitrificans. Proteins placed by automatic annotation (unreviewed entries).

Sub-pathway: IMP from 5-formamido-1-(5-phospho-D-ribosyl)imidazole-4-carboxamide
Step 1 of 1: IMP cyclohydrolase (EC 3.5.4.10); phosphoribosylaminoimidazolecarboxamide formyltransferase (EC 2.1.2.3). Genes: purH (AYR66_14985, A0A254TEL1)
  IMP + H2O = 5-formamido-1-(5-phospho-D-ribosyl)imidazole-4-carboxamide [RHEA:18445]
  (6R)-10-formyltetrahydrofolate + 5-amino-1-(5-phospho-beta-D-ribosyl)imidazole-4-carboxamide = 5-formamido-1-(5-phospho-D-ribosyl)imidazole-4-carboxamide + (6S)-5,6,7,8-tetrahydrofolate [RHEA:22192]

Sub-pathway: N(1)-(5-phospho-D-ribosyl)glycinamide from 5-phospho-alpha-D-ribose 1-diphosphate
Step 1 of 2: amidophosphoribosyltransferase (EC 2.4.2.14). Genes: purF (AYR66_05215, A0A254T8K7)
  5-phospho-beta-D-ribosylamine + L-glutamate + diphosphate = 5-phospho-alpha-D-ribose 1-diphosphate + L-glutamine + H2O [RHEA:14905]

Sub-pathway: N(2)-formyl-N(1)-(5-phospho-D-ribosyl)glycinamide from N(1)-(5-phospho-D-ribosyl)glycinamide (10-formyl THF route)
Step 1 of 1: phosphoribosylglycinamide formyltransferase 1 (EC 2.1.2.2). Genes: purN (AYR66_23725, A0A254TK71)
  N(1)-(5-phospho-beta-D-ribosyl)glycinamide + (6R)-10-formyltetrahydrofolate = N(2)-formyl-N(1)-(5-phospho-beta-D-ribosyl)glycinamide + (6S)-5,6,7,8-tetrahydrofolate + H(+) [RHEA:15053]

Sub-pathway: N(2)-formyl-N(1)-(5-phospho-D-ribosyl)glycinamide from N(1)-(5-phospho-D-ribosyl)glycinamide (formate route)
Step 1 of 1: phosphoribosylglycinamide formyltransferase 2 (EC 6.3.1.21). Genes: purT (AYR66_19835, A0A254TGX0)
  N(1)-(5-phospho-beta-D-ribosyl)glycinamide + formate + ATP = N(2)-formyl-N(1)-(5-phospho-beta-D-ribosyl)glycinamide + ADP + phosphate + H(+) [RHEA:24829]

Sub-pathway: 5-amino-1-(5-phospho-D-ribosyl)imidazole from N(2)-formyl-N(1)-(5-phospho-D-ribosyl)glycinamide
Step 1 of 2: phosphoribosylformylglycinamidine synthase (EC 6.3.5.3). Genes: purL (AYR66_18245, A0A254TKJ1)
  N(2)-formyl-N(1)-(5-phospho-beta-D-ribosyl)glycinamide + L-glutamine + ATP + H2O = 2-formamido-N(1)-(5-O-phospho-beta-D-ribosyl)acetamidine + L-glutamate + ADP + phosphate + H(+) [RHEA:17129]
Step 2 of 2: phosphoribosylformylglycinamidine cyclo-ligase (EC 6.3.3.1). Genes: AYR66_16495 (A0A254TJT4)
  2-formamido-N(1)-(5-O-phospho-beta-D-ribosyl)acetamidine + ATP = 5-amino-1-(5-phospho-beta-D-ribosyl)imidazole + ADP + phosphate + H(+) [RHEA:23032]

Sub-pathway: 5-amino-1-(5-phospho-D-ribosyl)imidazole-4-carboxylate from 5-amino-1-(5-phospho-D-ribosyl)imidazole (N5-CAIR route)
Step 1 of 2: 5-(carboxyamino)imidazole ribonucleotide synthase (EC 6.3.4.18). Genes: purK (AYR66_26925, A0A254TJ40)
  5-amino-1-(5-phospho-beta-D-ribosyl)imidazole + hydrogencarbonate + ATP = 5-carboxyamino-1-(5-phospho-D-ribosyl)imidazole + ADP + phosphate + 2 H(+) [RHEA:19317]
Step 2 of 2: 5-(carboxyamino)imidazole ribonucleotide mutase (EC 5.4.99.18). Genes: purE (AYR66_26930, A0A254TJC2)
  5-carboxyamino-1-(5-phospho-D-ribosyl)imidazole + H(+) = 5-amino-1-(5-phospho-D-ribosyl)imidazole-4-carboxylate [RHEA:13193]

Sub-pathway: 5-amino-1-(5-phospho-D-ribosyl)imidazole-4-carboxamide from 5-amino-1-(5-phospho-D-ribosyl)imidazole-4-carboxylate
Step 1 of 2: phosphoribosylaminoimidazolesuccinocarboxamide synthase (EC 6.3.2.6). Genes: purC (AYR66_26935, A0A254TIY9)
  5-amino-1-(5-phospho-D-ribosyl)imidazole-4-carboxylate + L-aspartate + ATP = (2S)-2-[5-amino-1-(5-phospho-beta-D-ribosyl)imidazole-4-carboxamido]succinate + ADP + phosphate + 2 H(+) [RHEA:22628]
Step 2 of 2: adenylosuccinate lyase (EC 4.3.2.2). Genes: AYR66_12685 (A0A254TI27)
  N(6)-(1,2-dicarboxyethyl)-AMP = fumarate + AMP [RHEA:16853]
  (2S)-2-[5-amino-1-(5-phospho-beta-D-ribosyl)imidazole-4-carboxamido]succinate = 5-amino-1-(5-phospho-beta-D-ribosyl)imidazole-4-carboxamide + fumarate [RHEA:23920]

Sub-pathway: formate from 10-formyl-5,6,7,8-tetrahydrofolate
Step 1 of 1: formyltetrahydrofolate deformylase (EC 3.5.1.10). Genes: purU (AYR66_20840, A0A254TPC4)
  (6R)-10-formyltetrahydrofolate + H2O = (6S)-5,6,7,8-tetrahydrofolate + formate + H(+) [RHEA:19833]

Not placed at a step:
Other members. Genes: AYR66_25955 (A0A254TQZ8)

Pathway: IMP biosynthesis via de novo pathway (purine metabolism) in Noviherbaspirillum denitrificans.
